N(7)-methylguanine-tRNA biosynthesis in Hydrocarboniphaga daqingensis

Class: tRNA modification. Proteins placed by automatic annotation (unreviewed entries).

Member: tRNA (guanine(46)-N(7))-methyltransferase (EC 2.1.1.33). Genes: trmB (SAMN04488068_1397, A0A1M5MRJ8)
  guanosine(46) in tRNA + S-adenosyl-L-methionine = N(7)-methylguanosine(46) in tRNA + S-adenosyl-L-homocysteine [RHEA:42708]
